Clusters of the STRING functional association network
Organism: Sulfolobus acidocaldarius DSM 639

Mixed, incl. Zinc ion transport, and Winged helix DNA-binding domain: SACI_RS05070, crn1, SACI_RS05085, SACI_RS05090, SACI_RS05095, SACI_RS05100
Mixed, incl. Aldehyde oxidase/xanthine dehydrogenase, and [2Fe-2S]-binding: SACI_RS00535, SACI_RS01105, SACI_RS04360, SACI_RS04365, SACI_RS11615, cutB, cutC, SACI_RS04385, SACI_RS04390, SACI_RS04815, SACI_RS04870, SACI_RS04875, SACI_RS05335, cutA-2, SACI_RS08815, SACI_RS09980, coxL, SACI_RS10860, SACI_RS10865, SACI_RS10870, SACI_RS10960, SACI_RS10970, cutA-3
Mixed, incl. Aldehyde oxidase/xanthine dehydrogenase, and [2Fe-2S]-binding: SACI_RS00535, cutB, cutC, SACI_RS04385, SACI_RS04390, SACI_RS04815, SACI_RS04870, SACI_RS04875, SACI_RS05335, cutA-2, SACI_RS08815, SACI_RS09980, coxL, SACI_RS10860, SACI_RS10865, SACI_RS10960, SACI_RS10970, cutA-3
Aldehyde oxidase/xanthine dehydrogenase, and [2Fe-2S]-binding: SACI_RS00535, cutB, cutC, SACI_RS04385, SACI_RS04815, SACI_RS04875, cutA-2, SACI_RS08815, SACI_RS09980, SACI_RS10860, SACI_RS10865, cutA-3
Aldehyde oxidase/xanthine dehydrogenase, and [2Fe-2S]-binding: cutB, cutC, SACI_RS04815, cutA-2, SACI_RS09980
Glyceraldehyde oxidoreductase activity, and Glycerolipid metabolism: SACI_RS00535, SACI_RS08815, cutB, cutC, cutA-3
Oxoprolinase family, and Nucleobase transmembrane transporter activity: oplA, oplA-2, SACI_RS05120, SACI_RS09840, SACI_RS09845, SACI_RS09850, SACI_RS09855, SACI_RS09860, SACI_RS09865, huyA, SACI_RS09875
Oxoprolinase family, and Nucleobase transmembrane transporter activity: SACI_RS09845, SACI_RS09850, SACI_RS09855, SACI_RS09860, SACI_RS09865
Oxoprolinase family: oplA, oplA-2, SACI_RS05120, huyA, SACI_RS09875
Mixed, incl. Zinc finger, SWIM-type, and Ribbon-helix-helix protein, copG family: SACI_RS02285, SACI_RS02290, SACI_RS02300, SACI_RS02305, SACI_RS02310
Mixed, incl. Filamin/ABP280 repeat-like, and SCP2 sterol-binding domain superfamily: SACI_RS11980, SACI_RS10705, SACI_RS10710, SACI_RS10715, SACI_RS11910
Mixed, incl. Response to virus, and CRISPR-associated endoribonuclease Cas6: cas6, SACI_RS08960, SACI_RS09010, SACI_RS09015, cas7d, SACI_RS09025, csa3, Saci_1878, cas2, SACI_RS09045, cas1, SACI_RS09595, SACI_RS09600, SACI_RS09605, SACI_RS09610, SACI_RS09635, SACI_RS09640, SACI_RS12005, SACI_RS09715, cas2-2, cas1-2, cas4, SACI_RS09880, SACI_RS09885, SACI_RS09890, SACI_RS09895, SACI_RS09900, SACI_RS09905, csx7, SACI_RS09920, SACI_RS09925, SACI_RS09930
Mixed, incl. Response to virus, and CRISPR-associated endoribonuclease Cas6: cas6, SACI_RS08960, SACI_RS09010, SACI_RS09015, cas7d, SACI_RS09025, csa3, Saci_1878, cas2, SACI_RS09045, cas1, cas2-2, cas1-2, cas4, SACI_RS09880, SACI_RS09885, SACI_RS09890, SACI_RS09895, SACI_RS09900, SACI_RS09905, csx7, SACI_RS09920, SACI_RS09925, SACI_RS09930
Mixed, incl. Antiviral defense, and CRISPR-associated endoribonuclease Cas6: SACI_RS09010, SACI_RS09015, cas7d, SACI_RS09025, csa3, cas6, Saci_1878, cas2, SACI_RS09045, cas1, cas2-2, cas1-2, cas4
Mixed, incl. CRISPR-associated endoribonuclease Cas6, and DEAD-like helicases superfamily: SACI_RS09010, SACI_RS09015, cas7d, SACI_RS09025, cas6
Antiviral defense: csa3, cas2, cas1, cas2-2, cas1-2, cas4
Mixed, incl. RAMP superfamily, and Reverse transcriptase/Diguanylate cyclase domain: SACI_RS09880, SACI_RS09885, SACI_RS09890, SACI_RS09895, SACI_RS09900, SACI_RS09905, csx7, SACI_RS09920, SACI_RS09925, SACI_RS09930
RAMP superfamily, and Reverse transcriptase/Diguanylate cyclase domain: SACI_RS09880, SACI_RS09885, SACI_RS09890, SACI_RS09895, SACI_RS09905
Riboflavin metabolism: SACI_RS03915, gch3, ribH, ribC, SACI_RS03935
Mixed, incl. CRISPR system endoribonuclease Csx1-like, and Protein of unknown function DUF973: SACI_RS09595, SACI_RS09600, SACI_RS09605, SACI_RS09610, SACI_RS09635, SACI_RS09640
Mixed, incl. Pae0151-like, PIN domain, and Putative antitoxin VapB3-like: SACI_RS02435, gins23, SACI_RS04310, SACI_RS04320, SACI_RS05125, SACI_RS06320, SACI_RS08680, SACI_RS08685, SACI_RS08875, SACI_RS08880, SACI_RS09055, SACI_RS09060, vapB, SACI_RS09580, SACI_RS09810, vapC-2, SACI_RS10045, SACI_RS10050, SACI_RS10055, SACI_RS10065
Mostly uncharacterized, incl. The THUMP domain is named after after thiouridine synthases, methylases and PSUSs PUBMED:11295541. The THUMP domain consists of about 110 amino acid residues. The structure of ThiI reveals that the THUMP has a fold unlike that of previously ..., and Zinc-ribbon domain: SACI_RS02435, gins23, SACI_RS04310, SACI_RS04320, SACI_RS05125, SACI_RS06320, SACI_RS08875, SACI_RS08880, SACI_RS10045, SACI_RS10050, SACI_RS10055, SACI_RS10065
Mixed, incl. Response to toxic substance, and Transcription regulator activity: SACI_RS02435, SACI_RS06320, SACI_RS08875, SACI_RS08880, SACI_RS10045
Putative antitoxin VapB3-like, and Pae0151-like, PIN domain: SACI_RS09055, SACI_RS09060, vapB, SACI_RS09580
Mixed, incl. RAMP superfamily, and Nucleotidyltransferase superfamily: SACI_RS09105, SACI_RS09110, SACI_RS09115, SACI_RS09120, SACI_RS09125, csx26, SACI_RS09135, SACI_RS09140, SACI_RS09560, SACI_RS09565
RAMP superfamily, and Nucleotidyltransferase superfamily: SACI_RS09105, SACI_RS09110, SACI_RS09115, SACI_RS09120, SACI_RS09125
Carbohydrate metabolic process, and Pentose phosphate pathway: SACI_RS00190, tpiA, SACI_RS00720, SACI_RS00865, SACI_RS00870, SACI_RS01090, kdgK, gapN, SACI_RS01205, rbsK, SACI_RS01435, SACI_RS02635, fbp, hxlB, SACI_RS03840, apgM, SACI_RS04225, SACI_RS05045, SACI_RS05050, SACI_RS05055, gdh-2, SACI_RS05540, SACI_RS05545, SACI_RS05550, SACI_RS05555, SACI_RS05695, SACI_RS05700, SACI_RS05705, SACI_RS05710, SACI_RS05715, SACI_RS05720, SACI_RS05725, SACI_RS05730, prs, rpiA, pgk, gap, SACI_RS06545, eno, argF, glgX, treZ, pdxS, pdxT, SACI_RS08170, bgaS, SACI_RS10560
Pentose phosphate pathway, and Glycolytic process: SACI_RS00190, tpiA, SACI_RS00720, SACI_RS00865, SACI_RS00870, SACI_RS01090, kdgK, gapN, SACI_RS01205, rbsK, SACI_RS02635, fbp, hxlB, SACI_RS03840, apgM, SACI_RS04225, SACI_RS05045, SACI_RS05050, SACI_RS05055, gdh-2, prs, rpiA, pgk, gap, SACI_RS06545, eno, pdxS, pdxT, SACI_RS08170, bgaS, SACI_RS10560
Pentose phosphate pathway, and Glycolytic process: SACI_RS00190, tpiA, SACI_RS00720, SACI_RS00865, SACI_RS00870, gapN, SACI_RS01205, rbsK, SACI_RS02635, fbp, hxlB, SACI_RS03840, apgM, gdh-2, prs, rpiA, pgk, gap, SACI_RS06545, eno, pdxS, pdxT, bgaS, SACI_RS10560
Glycolytic process, and D-isomer specific 2-hydroxyacid dehydrogenase, catalytic domain: SACI_RS00190, tpiA, SACI_RS00720, gapN, SACI_RS01205, fbp, apgM, pgk, gap, SACI_RS06545, eno
Glycolysis: tpiA, SACI_RS00720, pgk, gap, eno
Mixed, incl. RNA polymerase sigma factor, region 3/4-like, and Winged helix DNA-binding domain superfamily: SACI_RS07270, SACI_RS07275, SACI_RS07280, SACI_RS07285, SACI_RS11860
DNA integration, and MFS transporter superfamily: Saci_0677, Saci_0678, SACI_RS03230, SACI_RS03235, SACI_RS03240
Ribokinase/fructokinase, and Pentose phosphate pathway: SACI_RS00865, SACI_RS00870, rbsK, SACI_RS02635, prs, rpiA
Mixed, incl. Starch and sucrose metabolism, and Six-hairpin glycosidase-like superfamily: SACI_RS01435, SACI_RS05695, SACI_RS05700, SACI_RS05705, SACI_RS05710, SACI_RS05715, SACI_RS05720, SACI_RS05725, SACI_RS05730, argF, glgX, treZ
Mixed, incl. Six-hairpin glycosidase-like superfamily, and Amylase activity: SACI_RS05695, SACI_RS05700, SACI_RS05705, SACI_RS05710, SACI_RS05715, SACI_RS05720
Immunoglobulin E-set, and Amino acid binding: SACI_RS01435, SACI_RS05725, argF, glgX, treZ
Mixed, incl. Streptomycin biosynthesis, and Glycosyl transferase, family 1: SACI_RS00075, pgmB, mpg1, SACI_RS01160, SACI_RS02050, SACI_RS02055, SACI_RS02065, SACI_RS02195, spn, glmM, agl16, SACI_RS04155, SACI_RS04160, SACI_RS04440, SACI_RS05960, SACI_RS06015, SACI_RS06790, SACI_RS08135, SACI_RS08140, SACI_RS08145, rfbC, SACI_RS12090, SACI_RS09185, SACI_RS09195, SACI_RS09220, SACI_RS09255, SACI_RS09260, SACI_RS09265, SACI_RS09290, SACI_RS09295, SACI_RS11180, mipS, SACI_RS11445
S-layer organization, and Streptomycin biosynthesis: mpg1, SACI_RS02195, spn, glmM, agl16, SACI_RS04155, SACI_RS04160, SACI_RS06015, SACI_RS08135, SACI_RS08140, SACI_RS08145, rfbC, SACI_RS12090, SACI_RS09185, SACI_RS09195, SACI_RS09220, SACI_RS09255, SACI_RS09260, SACI_RS09265, SACI_RS09290, SACI_RS09295, SACI_RS11180, SACI_RS11445
Polyketide sugar unit biosynthesis, and S-layer organization: mpg1, spn, glmM, agl16, SACI_RS06015, SACI_RS08135, SACI_RS08140, SACI_RS08145, rfbC, SACI_RS12090, SACI_RS09185, SACI_RS09195, SACI_RS09255, SACI_RS09260, SACI_RS09265, SACI_RS11180, SACI_RS11445
